Organism: Amborella trichopoda
Source: MapMan bin assignment (PLAZA 5.0)

Genes assigned to this bin (2):
- ATR0626G021
- ATR0626G007

MapMan bin: Redox homeostasis > glutathione-based redox regulation > glutathione biosynthesis > glutathione synthetase (GS)
Identifier: 10.3.1.2
Parent bin: Redox homeostasis > glutathione-based redox regulation > glutathione biosynthesis
